Pathway: Tyrosine metabolism - Benincasa hispida (wax gourd)
KEGG pathway bhj00350
Organism: Benincasa hispida (wax gourd) (Eukaryotes > Plants > Eudicots > Cucumber family)
Derived from the reference map by orthology, which does not show that the pathway is active here.
Class: Metabolism > Amino acid metabolism

[Tyrosine degradation, tyrosine => homogentisate (module M00044, complete in this genome)]
1. L-Tyrosine <=> 3-(4-Hydroxyphenyl)pyruvate. L-Tyrosine + 2-Oxoglutarate <=> 3-(4-Hydroxyphenyl)pyruvate + L-Glutamate (R00734, EC 2.6.1.1, 2.6.1.5, 2.6.1.9). Catalysed by aspartate aminotransferase, chloroplastic: ASP5 (120074959); tyrosine aminotransferase: TAT7 (120087057), 120089352, 120089218; histidinol-phosphate aminotransferase: 120086745; aspartate aminotransferase, cytoplasmic: ASP3 (120085573); aspartate aminotransferase, mitochondrial: 120073366, ASP1 (120077890); bifunctional aspartate aminotransferase and glutamate/aspartate-prephenate aminotransferase: AAT (120070262).
2. 3-(4-Hydroxyphenyl)pyruvate => Homogentisate. 3-(4-Hydroxyphenyl)pyruvate + Oxygen <=> Homogentisate + CO2 (R02521, EC 1.13.11.27). Catalysed by 4-hydroxyphenylpyruvate dioxygenase: PDS1 (120086386).
3. Homogentisate => 4-Maleylacetoacetate. Homogentisate + Oxygen <=> 4-Maleylacetoacetate (R02519, EC 1.13.11.5). Catalysed by homogentisate 1,2-dioxygenase: HGO (120070286).
4. 4-Maleylacetoacetate <=> 4-Fumarylacetoacetate (R03181, EC 5.2.1.2). Catalysed by maleylacetoacetate isomerase: 120071259, 120088295, 120089430.
5. 4-Fumarylacetoacetate => Acetoacetate + Fumarate. Acetoacetate + Fumarate <=> 4-Fumarylacetoacetate + H2O (R01364, EC 3.7.1.2). Catalysed by fumarylacetoacetase: 120074753.

[Further reactions]
* 3,4-Dihydroxy-L-phenylalanine => Dopamine. 3,4-Dihydroxy-L-phenylalanine <=> Dopamine + CO2 (R02080, EC 4.1.1.28). Catalysed by aromatic-L-amino-acid/L-tryptophan decarboxylase: AAS (120078708), 120082851.
* L-Tyrosine => 3,4-Dihydroxy-L-phenylalanine. Oxygen + 2 L-Tyrosine <=> 2 3,4-Dihydroxy-L-phenylalanine (R00031, EC 1.10.3.1). Catalysed by polyphenol oxidase: 120082828, 120089835.
* 3,4-Dihydroxy-L-phenylalanine => Dopaquinone. Oxygen + 2 3,4-Dihydroxy-L-phenylalanine <=> 2 Dopaquinone + 2 H2O (R00045, EC 1.10.3.1). Catalysed by polyphenol oxidase: 120082828, 120089835.
* L-Tyrosine => Tyramine. L-Tyrosine <=> Tyramine + CO2 (R00736, EC 4.1.1.28). Catalysed by aromatic-L-amino-acid/L-tryptophan decarboxylase: AAS, 120082851.
* Tyramine => 4-Hydroxyphenylacetaldehyde. Tyramine + H2O + Oxygen <=> 4-Hydroxyphenylacetaldehyde + Ammonia + Hydrogen peroxide (R02382, EC 1.4.3.21). Catalysed by primary-amine oxidase: 120067030, 120067072, 120067074, 120092971, 120068938, 120071150.
* 3-Fumarylpyruvate => Pyruvate + Fumarate. 3-Fumarylpyruvate + H2O <=> Fumarate + Pyruvate (R01085, EC 3.7.1.5). Catalysed by acylpyruvate hydrolase: 120083105.
* L-Tyrosine => Dopaquinone. 3,4-Dihydroxy-L-phenylalanine + L-Tyrosine + Oxygen <=> Dopaquinone + 3,4-Dihydroxy-L-phenylalanine + H2O (R02078, EC 1.10.3.1). Catalysed by polyphenol oxidase: 120082828, 120089835.
* 3-(4-Hydroxyphenyl)pyruvate <=> 2-Hydroxy-3-(4-hydroxyphenyl)propenoate (R03342, EC 5.3.2.1). Catalysed by phenylpyruvate tautomerase: 120071481, 120072663, 120074491.
* Dopamine => 3,4-Dihydroxyphenylacetaldehyde. Dopamine + H2O + Oxygen <=> 3,4-Dihydroxyphenylacetaldehyde + Ammonia + Hydrogen peroxide (R04300, EC 1.4.3.21). Catalysed by primary-amine oxidase: 120067030, 120067072, 120067074, 120092971, 120068938, 120071150.
* 3,4-Dihydroxyphenylethyleneglycol <=> 3,4-Dihydroxymandelaldehyde. 3,4-Dihydroxyphenylethyleneglycol + NAD+ <=> 3,4-Dihydroxymandelaldehyde + NADH + H+ (R04880, EC 1.1.1.1). Catalysed by alcohol dehydrogenase: 120067982, 120083757; S-(hydroxymethyl)glutathione dehydrogenase / alcohol dehydrogenase: HOT5 (120068592), 120075432, 120075669, 120075670; alcohol dehydrogenase class-P: 120084791, 120084793, 120086238, 120087196.

[Modules complete in this genome]
* Tyrosine degradation, tyrosine => homogentisate (M00044)
